Organism: Setaria italica
Source: MapMan bin assignment (PLAZA 5.0)

Genes assigned to this bin (3):
- Seita.9G162700
- Seita.9G169000
- Seita.5G451200

MapMan bin: Cell cycle organisation > organellar DNA replication > single-stranded DNA (ssDNA) maintenance > ssDNA-binding protein (OSB)
Identifier: 13.5.5.2
Parent bin: Cell cycle organisation > organellar DNA replication > single-stranded DNA (ssDNA) maintenance
